# Protein translocation > endoplasmic reticulum

Organism: Oryza sativa ssp. indica
Source: MapMan bin assignment (PLAZA 5.0)

Protein translocation > endoplasmic reticulum > co-translational insertion system (17):
- OsR498G0101352700.01
- OsR498G0102074300.01
- OsR498G0102486500.01
- OsR498G0203632400.01
- OsR498G0305448700.01
- OsR498G0408012900.01
- OsR498G0409308100.01
- OsR498G0511158800.01
- OsR498G0612031200.01
- OsR498G0612527300.01
- OsR498G0613081200.01
- OsR498G0713565400.01
- OsR498G0815774200.01
- OsR498G0816489400.01
- OsR498G0917211200.01
- OsR498G1119281000.01
- OsR498G1221029500.01

Protein translocation > endoplasmic reticulum > GET post-translational insertion system (3):
OsR498G0100215700.01, OsR498G0409536100.01, OsR498G0917816000.01

Identifier: 23.3
Parent bin: Protein translocation
Child terms with annotated genes: Protein translocation > endoplasmic reticulum > co-translational insertion system (17); Protein translocation > endoplasmic reticulum > GET post-translational insertion system (3)
